A KEGG organism pathway
Organism: Paracoccus tegillarcae (Prokaryotes > Bacteria > Alphaproteobacteria > Paracoccus)
Genes are placed on KEGG's reference pathway by orthology. The organism may not use every step.

Reactions:
  di-trans,poly-cis-Undecaprenyl diphosphate => di-trans,poly-cis-Undecaprenyl phosphate. di-trans,poly-cis-Undecaprenyl diphosphate + H2O <=> di-trans,poly-cis-Undecaprenyl phosphate + Orthophosphate (R05627, EC 3.6.1.27). Catalysed by undecaprenyl-diphosphatase: CUV01_04705.

The pathway described above: Teichoic acid biosynthesis - Paracoccus tegillarcae
KEGG pathway paro00552
Class: Metabolism > Glycan biosynthesis and metabolism

Teichoic acids (TAs) are a class of cell surface glycopolymers found in the cell wall of Gram-positive bacteria. They are anionic polymers consisting of glycerol phosphate (GroP) or ribitol phosphate (RboP) repeat units linked by phosphodiester bonds. There are two types of teichoic acids: wall teichoic acid (WTA), which is attached to peptidoglycan by a disaccharide linkage unit, and lipoteichoic acid (LTA), which is attached to the plasma membrane by the Glc-DAG anchor. The repat units of both WTA and LTA may further be modified by glycosyl residues and/or D-alanine esters, generating structural variations.
